MapMan bin: Lipid metabolism > glycerolipid biosynthesis > phosphatidate > plastidial phosphatidate biosynthesis > glycerol-3-phosphate acyltransferase (ATS1)
Species: Cucumis sativus L.
Database: MapMan bin assignment (PLAZA 5.0)
Identifier: 5.2.1.1.2
Parent bin: Lipid metabolism > glycerolipid biosynthesis > phosphatidate > plastidial phosphatidate biosynthesis

Genes assigned to this bin (1):
- CsaV3_3G048840
